Carbohydrate-active enzymes of one genome, by CAZy family (locus or protein name [GenBank protein]).
Glycoside Hydrolases (GH) in 93 proteins; GlycosylTransferases (GT) in 52 proteins; Polysaccharide Lyases (PL) in 13 proteins; Carbohydrate Esterases (CE) in 4 proteins; Carbohydrate-Binding Modules (CBM) in 17 proteins

GH1 (1): Q2T83_09920 [WKU14656.1]
GH2 (2): Q2T83_00410 [WKU16317.1]; Q2T83_11645 [WKU14988.1]
GH3 (2): Q2T83_06225 [WKU17411.1]; Q2T83_15405 [WKU15708.1]
GH5 (7): Q2T83_05685 [WKU17313.1]; Q2T83_03955 [WKU16978.1]; Q2T83_01040 [WKU16434.1]; Q2T83_05360 [WKU17250.1]; Q2T83_05630 [WKU17302.1]; Q2T83_04770 [WKU17136.1]; Q2T83_03450 [WKU16885.1]
GH10 (2): Q2T83_02490 [WKU16701.1]; Q2T83_15805 [WKU15785.1]
GH13 (2): Q2T83_08500 (GlgB) [WKU17840.1]; Q2T83_02745 [WKU16750.1]
GH15 (1): Q2T83_14980 (fragment) [WKU15624.1]
GH16 (1): Q2T83_14750 [WKU15579.1]
GH20 (3): Q2T83_05035 [WKU17189.1]; Q2T83_14060 [WKU15446.1]; Q2T83_15395 [WKU15706.1]
GH23 (1): Q2T83_01245 [WKU16468.1]
GH26+CBM32 (1): Q2T83_03770 [WKU16945.1]
GH29 (4): Q2T83_05235 [WKU17227.1]; Q2T83_00150 [WKU16271.1]; Q2T83_07530 [WKU17661.1]; Q2T83_13280 [WKU15299.1]
GH31 (1): Q2T83_00475 (YicI) [WKU16328.1]
GH32 (1): Q2T83_00715 [WKU16373.1]
GH33 (1): Q2T83_14150 [WKU15463.1]
GH35 (1): Q2T83_05935 [WKU17357.1]
GH36 (2): Q2T83_01985 [WKU16607.1]; Q2T83_06375 [WKU17441.1]
GH38 (1): Q2T83_14810 [WKU15591.1]
GH39 (2): Q2T83_07945 [WKU17739.1]; Q2T83_13260 [WKU15295.1]
GH42 (1): Q2T83_04260 (fragment) [WKU17036.1]
GH50 (2): endo-β-1,3-glucanase (Fsa16295Glu; Q2T83_16295) [WKU15879.1]; Q2T83_11540 [WKU14967.1]
GH51 (3): Q2T83_14320 [WKU15496.1]; Q2T83_07555 [WKU17666.1]; Q2T83_13040 (fragment) [WKU15251.1]
GH95 (1): Q2T83_15735 [WKU15771.1]
GH96 (1): Q2T83_15500 [WKU15726.1]
GH99 (1): Q2T83_02885 [WKU16778.1]
GH106 (5): Q2T83_15385 (fragment) [WKU15704.1]; Q2T83_07505 (fragment) [WKU17656.1]; Q2T83_07510 (fragment) [WKU17657.1]; Q2T83_10345 (fragment) [WKU14735.1]; Q2T83_11100 [WKU14882.1]
GH106+CBM67 (1): Q2T83_00980 [WKU16422.1]
GH116+CBM38+GH116 (1): Q2T83_05130 [WKU17206.1]
GH123 (1): Q2T83_13895 [WKU15414.1]
GH127 (2): Q2T83_00690 (fragment) [WKU16368.1]; Q2T83_00675 [WKU16365.1]
GH130 (2): Q2T83_03500 [WKU16895.1]; Q2T83_09805 [WKU14633.1]
GH133 (1): Q2T83_11315 [WKU14923.1]
GH140 (1): Q2T83_14760 [WKU15581.1]
GH141 (4): Q2T83_15970 (fragment) [WKU15817.1]; Q2T83_15965 (fragment) [WKU15816.1]; Q2T83_02275 [WKU16661.1]; Q2T83_15955 [WKU15814.1]
GH147 (1): Q2T83_01670 [WKU16546.1]
GH148 (2): Q2T83_03015 [WKU16804.1]; Q2T83_10845 [WKU14832.1]
GH151 (1): Q2T83_07045 [WKU17569.1]
GH163 (2): Q2T83_05030 [WKU17188.1]; Q2T83_10215 [WKU14710.1]
GH171 (1): Q2T83_02770 [WKU16755.1]
GH172 (2): Q2T83_08945 [WKU17920.1]; Q2T83_15665 [WKU15757.1]
GH177 (4): Q2T83_01435 [WKU16499.1]; Q2T83_02480 [WKU16699.1]; Q2T83_01325 [WKU16482.1]; Q2T83_02475 [WKU16698.1]
GHnc (8): Q2T83_03075 [WKU16816.1]; Q2T83_08605 [WKU17860.1]; Q2T83_06835 [WKU17531.1]; Q2T83_13450 [WKU15332.1]; Q2T83_08600 [WKU17859.1]; Q2T83_05655 [WKU17307.1]; Q2T83_10945 [WKU14852.1]; Q2T83_00700 [WKU16370.1]
GT2 (13): Q2T83_04640 [WKU17110.1]; Q2T83_03795 [WKU16950.1]; Q2T83_14695 [WKU15568.1]; Q2T83_15010 [WKU15630.1]; Q2T83_07835 [WKU17719.1]; Q2T83_01760 [WKU16563.1]; Q2T83_14045 [WKU15443.1]; Q2T83_05585 [WKU17293.1]; Q2T83_07675 [WKU17690.1]; Q2T83_07790 (fragment) [WKU17710.1]; Q2T83_02265 [WKU16659.1]; Q2T83_13150 [WKU15273.1]; Q2T83_11785 [WKU15015.1]
GT2+GT2 (1): Q2T83_10835 [WKU14830.1]
GT4 (25): Q2T83_05865 [WKU17343.1]; Q2T83_00890 [WKU16405.1]; Q2T83_05870 [WKU17344.1]; Q2T83_07840 [WKU17720.1]; Q2T83_04635 [WKU17109.1]; Q2T83_04630 [WKU17108.1]; Q2T83_07640 [WKU17683.1]; Q2T83_03345 [WKU16864.1]; Q2T83_04840 [WKU17150.1]; Q2T83_07760 [WKU17705.1]; Q2T83_15280 [WKU15683.1]; Q2T83_05880 [WKU17346.1]; Q2T83_14040 [WKU15442.1]; Q2T83_05885 [WKU17347.1]; Q2T83_03355 [WKU16866.1]; Q2T83_03245 [WKU16847.1]; Q2T83_03350 [WKU16865.1]; Q2T83_07740 [WKU17701.1]; Q2T83_07710 [WKU17696.1]; Q2T83_05845 [WKU17339.1]; Q2T83_07680 [WKU17691.1]; Q2T83_07855 (fragment) [WKU17723.1]; Q2T83_10470 [WKU14758.1]; Q2T83_12490 [WKU15149.1]; Q2T83_10490 [WKU14762.1]
GT5 (1): Q2T83_06860 (GlgA) [WKU17536.1]
GT9 (4): Q2T83_07850 [WKU17722.1]; Q2T83_07845 (fragment) [WKU17721.1]; Q2T83_13185 [WKU15280.1]; Q2T83_13390 [WKU15320.1]
GT19 (1): Q2T83_11915 [WKU15040.1]
GT26 (1): Q2T83_16640 [WKU15946.1]
GT28 (1): Q2T83_04480 (MurG) [WKU17078.1]
GT30 (1): Q2T83_16245 [WKU15869.1]
GT51 (2): Q2T83_07440 [WKU17644.1]; Q2T83_03735 [WKU16940.1]
GT83 (1): Q2T83_15170 [WKU15661.1]
GTnc (1): Q2T83_07895 [WKU17731.1]
PL10 (1): Q2T83_02175 [WKU16642.1]
PL11 (3): Q2T83_15650 [WKU15754.1]; Q2T83_17940 [WKU16192.1]; Q2T83_02270 [WKU16660.1]
PL15 (1): Q2T83_14515 [WKU15534.1]
PL17 (1): Q2T83_08610 [WKU17861.1]
PL22 (3): Q2T83_04215 [WKU17027.1]; Q2T83_13525 [WKU15345.1]; Q2T83_02495 [WKU16702.1]
PL35 (1): Q2T83_15175 [WKU15662.1]
PLnc (3): Q2T83_13540 [WKU15348.1]; Q2T83_08125 [WKU17772.1]; Q2T83_09620 [WKU14598.1]
CE11 (1): Q2T83_03340 (LpxC) [WKU16863.1]
CE15 (1): Q2T83_03605 [WKU16915.1]
CE19 (1): Q2T83_09750 [WKU14622.1]
CE20 (1): Q2T83_03710 [WKU16935.1]
CBM4+GH148 (1): Q2T83_04715 [WKU17125.1]
CBM50 (3): Q2T83_08540 [WKU17848.1]; Q2T83_06335 [WKU17433.1]; Q2T83_09240 [WKU14524.1]
CBM50+CBM50 (1): Q2T83_08240 [WKU17794.1]
CBM67+GH78 (2): Q2T83_00760 [WKU16382.1]; Q2T83_09545 [WKU14584.1]
CBMnc (1): Q2T83_04850 [WKU17152.1]
CBMnc+CBMnc+GH123 (1): Q2T83_03805 [WKU16952.1]
CBMnc+CBMnc+GH39 (1): Q2T83_10210 [WKU14709.1]
CBMnc+GH123 (2): Q2T83_07975 [WKU17745.1]; Q2T83_00140 [WKU16269.1]
CBMnc+GH167 (1): Q2T83_11545 [WKU14968.1]
CBMnc+GH29 (1): Q2T83_12335 [WKU15118.1]

The entry described above is Fervidibacter sacchari PD1.